plastoquinol-9 biosynthesis I

Organism: Oryza sativa japonica
Source: OryzaCyc PMN 17 (computationally predicted pathway/genome database)

Identifier: PWY-1581
Pathway class: Plastoquinol Biosynthesis
Part of: superpathway of plastoquinol biosynthesis
References: PMID 7022156

Summary:
Supporting evidence for this pathway in Oryza sativa Japonica Group: This pathway is on the list of Common Viridiplantae Pathways (CVP) generated for the COMET project, which includes pathways that are thought to be present in all or most Viridiplantae species including algae. All UPP pathways are automatically imported into databases regardless of Pathologic predictions. Summary from MetaCyc: General Background Plastoquinones (PQ) are benzoquinone electron carriers that can function as acceptor/donor for either one or two electrons. They are analogs of ubiquinones (Coenzyme Q), with two methyl groups substituting the methoxy groups found in Q. The fully reduced form is called a plastoquinol. Plastoquinones are found in the chloroplasts of higher plants, red, brown and green algae, and in cyanobacteria, and are important members of the photosynthetic electron transfer chain, where they carry electrons from photosystem II to the cytochrome b6f complex. Plastoquinones also serve as a membrane-associated two-electron carriers in other respiratory electron transport chains. In fact, it has been shown that in cyanobacteria essentially all electron transport through unbound quinones proceeds via PQ in cyanobacterial thylakoids. Apart from PQ the only quinone found in thylakoids is phylloquinone (vitamin K1), which is associated with PS I. Plastoquinones also serve as cofactors involved in the desaturation of 15-cis-phytoene in the synthesis of carotenoids (see trans-lycopene biosynthesis II (oxygenic phototrophs and green sulfur bacteria)). Plastoquinone was isolated originally in 1946 from alfalfa, but was not identified at the time. It was rediscovered in 1959 and its structure was described in the same year (see [PMID 7022156]). About This Pathway The pathway for the biosynthesis of plastoquinone in plants starts with 3-(4-hydroxyphenyl)pyruvate, which is converted to homogentisate. homogentisate is a branching point in the formation of plastoquinones and tocopherols. The committed step in plastoquinone biosynthesis is condensation of homogentisate and all-trans-nonaprenyl pyrophosphate, which is catalyzed by homogentisate solanyltransferase. A different enzyme (homogentisate phytyltransferase) catalyzes the condensation of homogentisate with phytyl pyrophosphate, the committed step for biosynthesis of tocopherols (see vitamin E biosynthesis (tocopherols)). The plastoquinone biosynthesis in cyanobacteria is different than that of plants (see plastoquinol-9 biosynthesis II).

Reactions in order:
1. 3-(4-hydroxyphenyl)pyruvate + dioxygen => CO2 + homogentisate (EC 1.13.11.27; 4-HYDROXYPHENYLPYRUVATE-DIOXYGENASE-RXN)
   enzyme: 4-hydroxyphenylpyruvate dioxygenase, encoded by Os02g0168100
2. all-trans-nonaprenyl pyrophosphate + homogentisate + H+ => 2-methyl-6-all-trans-nonaprenyl-1,4-benzoquinol + CO2 + pyrophosphate (EC 2.5.1.117; RXN-2761)
   enzyme: homogentisate solanesyltransferase, encoded by Os12g0181300, Os04g0218900, Os04g0217900, Os05g0305200, Os02g0605500, Os07g0576000
3. S-adenosyl-L-methionine + 2-methyl-6-all-trans-nonaprenyl-1,4-benzoquinol => plastoquinol-9 + S-adenosyl-L-homocysteine + H+ (EC 2.1.1.295; RXN-2762)
   enzyme: 2-methyl-6-phytyl-1,4-hydroquinone methyltransferase, encoded by Os07g0179300, Os12g0615400

Genes (9): Os02g0168100, Os12g0181300, Os04g0218900, Os04g0217900, Os05g0305200, Os02g0605500, Os07g0576000, Os07g0179300, Os12g0615400
